Pathway: Glycolysis / Gluconeogenesis - Ephemeroptericola cinctiostellae
KEGG pathway hyf00010
Organism: Ephemeroptericola cinctiostellae (Prokaryotes > Bacteria > Betaproteobacteria > Ephemeroptericola)
Derived from the reference map by orthology, which does not show that the pathway is active here.
Class: Metabolism > Carbohydrate metabolism

Glycolysis is the process of converting glucose into pyruvate and generating small amounts of ATP (energy) and NADH (reducing power). It is a central pathway that produces important precursor metabolites: six-carbon compounds of glucose-6P and fructose-6P and three-carbon compounds of glycerone-P, glyceraldehyde-3P, glycerate-3P, phosphoenolpyruvate, and pyruvate. Acetyl-CoA, another important precursor metabolite, is produced by oxidative decarboxylation of pyruvate. When the enzyme genes of this pathway are examined in completely sequenced genomes, the reaction steps of three-carbon compounds from glycerone-P to pyruvate form a conserved core module, which is found in almost all organisms and which sometimes contains operon structures in bacterial genomes. Gluconeogenesis is a synthesis pathway of glucose from noncarbohydrate precursors. It is essentially a reversal of glycolysis with minor variations of alternative paths.

## Glycolysis (Embden-Meyerhof pathway), glucose => pyruvate (module M00001, complete in this genome)
(1) alpha-D-Glucose => alpha-D-Glucose 6-phosphate. ATP + alpha-D-Glucose <=> ADP + alpha-D-Glucose 6-phosphate (R01786, EC 2.7.1.1). Catalysed by hexokinase: DTO96_102043.
(2) alpha-D-Glucose 6-phosphate <=> D-Fructose 6-phosphate (R13199, EC 5.3.1.9). Catalysed by glucose-6-phosphate isomerase: pgi (DTO96_100562).
(3) D-Fructose 6-phosphate => D-Fructose 1,6-bisphosphate. ATP + D-Fructose 6-phosphate <=> ADP + D-Fructose 1,6-bisphosphate (R00756, EC 2.7.1.11). Catalysed by 6-phosphofructokinase 1: pfkA (DTO96_101467).
(4) D-Fructose 1,6-bisphosphate <=> Glycerone phosphate + D-Glyceraldehyde 3-phosphate (R01068, EC 4.1.2.13). Catalysed by fructose-bisphosphate aldolase, class II: fbaA (DTO96_102257).
(5) Glycerone phosphate <=> D-Glyceraldehyde 3-phosphate. D-Glyceraldehyde 3-phosphate <=> Glycerone phosphate (R01015, EC 5.3.1.1). Catalysed by triosephosphate isomerase (TIM): tpiA (DTO96_100069).
(6) D-Glyceraldehyde 3-phosphate <=> 3-Phospho-D-glyceroyl phosphate. D-Glyceraldehyde 3-phosphate + Orthophosphate + NAD+ <=> 3-Phospho-D-glyceroyl phosphate + NADH + H+ (R01061, EC 1.2.1.12). Catalysed by glyceraldehyde 3-phosphate dehydrogenase (phosphorylating): epd (DTO96_102353).
(7) 3-Phospho-D-glyceroyl phosphate <=> 3-Phospho-D-glycerate. ATP + 3-Phospho-D-glycerate <=> ADP + 3-Phospho-D-glyceroyl phosphate (R01512, EC 2.7.2.3). Catalysed by phosphoglycerate kinase: pgk (DTO96_102258).
(8) 3-Phospho-D-glycerate <=> 2-Phospho-D-glycerate. 2-Phospho-D-glycerate <=> 3-Phospho-D-glycerate (R01518, EC 5.4.2.11). Catalysed by 2,3-bisphosphoglycerate-dependent phosphoglycerate mutase: gpmA (DTO96_100913).
(9) 2-Phospho-D-glycerate <=> Phosphoenolpyruvate. 2-Phospho-D-glycerate <=> Phosphoenolpyruvate + H2O (R00658, EC 4.2.1.11). Catalysed by enolase 1/2/3: eno (DTO96_101428).
(10) Phosphoenolpyruvate => Pyruvate. ATP + Pyruvate <=> ADP + Phosphoenolpyruvate (R00200, EC 2.7.1.40). Catalysed by pyruvate kinase: pykA (DTO96_100570).

## Gluconeogenesis, oxaloacetate => fructose-6P (module M00003, complete in this genome)
(1) Oxaloacetate => Phosphoenolpyruvate. GTP + Oxaloacetate <=> GDP + Phosphoenolpyruvate + CO2 (R00431, EC 4.1.1.32). Catalysed by phosphoenolpyruvate carboxykinase (GTP): pckG (DTO96_100632). Alternatively: ITP + Oxaloacetate <=> IDP + Phosphoenolpyruvate + CO2 (R00726, EC 4.1.1.32). Catalysed by phosphoenolpyruvate carboxykinase (GTP): pckG.
(2) Phosphoenolpyruvate <=> 2-Phospho-D-glycerate. Reaction R00658 (eno), as in step 9 of module M00001.
(3) 2-Phospho-D-glycerate <=> 3-Phospho-D-glycerate. Reaction R01518 (gpmA), as in step 8 of module M00001.
(4) 3-Phospho-D-glycerate <=> 3-Phospho-D-glyceroyl phosphate. Reaction R01512 (pgk), as in step 7 of module M00001.
(5) 3-Phospho-D-glyceroyl phosphate <=> D-Glyceraldehyde 3-phosphate. Reaction R01061 (epd), as in step 6 of module M00001.
(6) D-Glyceraldehyde 3-phosphate <=> Glycerone phosphate. Reaction R01015 (tpiA), as in step 5 of module M00001.
(7) Glycerone phosphate + D-Glyceraldehyde 3-phosphate <=> D-Fructose 1,6-bisphosphate. Reaction R01068 (fbaA), as in step 4 of module M00001.
(8) D-Fructose 1,6-bisphosphate => D-Fructose 6-phosphate. D-Fructose 1,6-bisphosphate + H2O <=> D-Fructose 6-phosphate + Orthophosphate (R00762, EC 3.1.3.11). Catalysed by fructose-1,6-bisphosphatase I: fbp (DTO96_102044).

## Pyruvate oxidation, pyruvate => acetyl-CoA (module M00307, complete in this genome)
(1) Pyruvate + Thiamin diphosphate => 2-(alpha-Hydroxyethyl)thiamine diphosphate. Pyruvate + Thiamin diphosphate <=> 2-(alpha-Hydroxyethyl)thiamine diphosphate + CO2 (R00014, EC 1.2.4.1). Catalysed by pyruvate dehydrogenase E1 component: aceE (DTO96_100118).
(2) 2-(alpha-Hydroxyethyl)thiamine diphosphate + Enzyme N6-(lipoyl)lysine <=> [Dihydrolipoyllysine-residue acetyltransferase] S-acetyldihydrolipoyllysine + Thiamin diphosphate (R03270, EC 1.2.4.1). Catalysed by pyruvate dehydrogenase E1 component: aceE.
(3) [Dihydrolipoyllysine-residue acetyltransferase] S-acetyldihydrolipoyllysine <=> Acetyl-CoA + Enzyme N6-(dihydrolipoyl)lysine. Acetyl-CoA + Enzyme N6-(dihydrolipoyl)lysine <=> CoA + [Dihydrolipoyllysine-residue acetyltransferase] S-acetyldihydrolipoyllysine (R02569, EC 2.3.1.12). Catalysed by pyruvate dehydrogenase E2 component (dihydrolipoyllysine-residue acetyltransferase): aceF (DTO96_100116).
Alternative to steps 1-3: Pyruvate => Acetyl-CoA. Pyruvate + CoA + NAD+ <=> Acetyl-CoA + CO2 + NADH + H+ (R00209, EC 1.2.1.104). Catalysed by pyruvate dehydrogenase E1 component: aceE; dihydrolipoyl dehydrogenase: lpdA (DTO96_100113), pdhD (DTO96_101558), lpd (DTO96_101683); pyruvate dehydrogenase E2 component (dihydrolipoyllysine-residue acetyltransferase): aceF.
(4) Enzyme N6-(dihydrolipoyl)lysine <=> Enzyme N6-(lipoyl)lysine. Enzyme N6-(dihydrolipoyl)lysine + NAD+ <=> Enzyme N6-(lipoyl)lysine + NADH + H+ (R07618, EC 1.8.1.4). Catalysed by dihydrolipoyl dehydrogenase: lpdA, pdhD, lpd.

## Further reactions
alpha-D-Glucose <=> beta-D-Glucose (R01602, EC 5.1.3.3). Catalysed by aldose 1-epimerase: mro (DTO96_102232).
beta-D-Glucose => beta-D-Glucose 6-phosphate. ATP + beta-D-Glucose <=> ADP + beta-D-Glucose 6-phosphate (R01600, EC 2.7.1.1). Catalysed by hexokinase: DTO96_102043.
alpha-D-Glucose 6-phosphate <=> beta-D-Glucose 6-phosphate (R02739, EC 5.1.3.15, 5.3.1.9). Catalysed by glucose-6-phosphate 1-epimerase: yeaD (DTO96_100334); glucose-6-phosphate isomerase: pgi.
alpha-D-Glucose 6-phosphate <=> beta-D-Fructose 6-phosphate (R02740, EC 5.3.1.9). Catalysed by glucose-6-phosphate isomerase: pgi.
Pyruvate <=> Phosphoenolpyruvate. ATP + Pyruvate + H2O <=> AMP + Phosphoenolpyruvate + Orthophosphate (R00199, EC 2.7.9.2). Catalysed by pyruvate, water dikinase: ppsA_1 (DTO96_101799), ppsA_2 (DTO96_102303).
Acetate => Acetyl-CoA. ATP + Acetate + CoA <=> AMP + Diphosphate + Acetyl-CoA (R00235, EC 6.2.1.1). Catalysed by acetyl-CoA synthetase: acs (DTO96_101200).
Acetaldehyde <=> Acetate. Acetaldehyde + NADP+ + H2O <=> Acetate + NADPH + H+ (R00711, EC 1.2.1.-). Catalysed by aldehyde dehydrogenase: acoD (DTO96_101643).
Ethanol <=> Acetaldehyde. Ethanol + NAD+ <=> Acetaldehyde + NADH + H+ (R00754, EC 1.1.1.1). Catalysed by S-(hydroxymethyl)glutathione dehydrogenase / alcohol dehydrogenase: frmA (DTO96_101582); alcohol dehydrogenase: adhB (DTO96_101165).
D-Glucose 1-phosphate <=> alpha-D-Glucose 6-phosphate (R00959, EC 5.4.2.2). Catalysed by phosphoglucomutase: pgm (DTO96_100711); phosphomannomutase / phosphoglucomutase: algC (DTO96_100563).

## Modules complete in this genome
Glycolysis, core module involving three-carbon compounds (M00002)
Gluconeogenesis, oxaloacetate => fructose-6P (M00003)
Glycolysis (Embden-Meyerhof pathway), glucose => pyruvate (M00001)
Pyruvate oxidation, pyruvate => acetyl-CoA (M00307)
